A KEGG organism pathway
Organism: Wujia chipingensis (Prokaryotes > Bacteria > Clostridia > Wujia)
Derived from the reference map by orthology, which does not show that the pathway is active here.

[Reactions]
2-Oxo-3-hydroxy-4-phosphobutanoate <=> O-Phospho-4-hydroxy-L-threonine. O-Phospho-4-hydroxy-L-threonine + 2-Oxoglutarate <=> 2-Oxo-3-hydroxy-4-phosphobutanoate + L-Glutamate (R05085, EC 2.6.1.52). Catalysed by phosphoserine aminotransferase: serC (H9Q76_05600).
D-Ribose 5-phosphate + D-Glyceraldehyde 3-phosphate + L-Glutamine => Pyridoxal phosphate. D-Ribose 5-phosphate + D-Glyceraldehyde 3-phosphate + L-Glutamine <=> Pyridoxal phosphate + L-Glutamate + 3 H2O + Orthophosphate (R10089, EC 4.3.3.6). Catalysed by pyridoxal 5'-phosphate synthase pdxS subunit: pdxS (H9Q76_10215); pyridoxal 5'-phosphate synthase pdxT subunit: pdxT (H9Q76_10210).
O-Phospho-4-hydroxy-L-threonine => 4-Hydroxy-L-threonine. O-Phospho-4-hydroxy-L-threonine + H2O <=> 4-Hydroxy-L-threonine + Orthophosphate (R05086, EC 4.2.3.1). Catalysed by threonine synthase: H9Q76_04285.
Pyridoxal => Pyridoxal phosphate. ATP + Pyridoxal <=> ADP + Pyridoxal phosphate (R00174, EC 2.7.1.35). Catalysed by pyridoxine kinase: H9Q76_05375, H9Q76_09415.
Pyridoxine => Pyridoxine phosphate. ATP + Pyridoxine <=> ADP + Pyridoxine phosphate (R01909, EC 2.7.1.35). Catalysed by pyridoxine kinase: H9Q76_05375, H9Q76_09415.
Pyridoxamine => Pyridoxamine phosphate. ATP + Pyridoxamine <=> ADP + Pyridoxamine phosphate (R02493, EC 2.7.1.35). Catalysed by pyridoxine kinase: H9Q76_05375, H9Q76_09415.

This pathway is Vitamin B6 metabolism - Wujia chipingensis.
KEGG pathway wcp00750
Class: Metabolism > Metabolism of cofactors and vitamins

[Modules complete in this genome]
Pyridoxal phosphate biosynthesis, R5P + glyceraldehyde-3P + glutamine => pyridoxal-P (M00916)
